Betaine biosynthesis via choline pathway in Streptacidiphilus jiangxiensis

Class: Amine and polyamine biosynthesis. Proteins placed by automatic annotation (unreviewed entries).

Sub-pathway: betaine aldehyde from choline (cytochrome c reductase route)
Step 1 of 1: choline dehydrogenase (EC 1.1.99.1). Genes: SAMN05414137_13658 (A0A1H7ZP74)
  choline + A = betaine aldehyde + AH2 [RHEA:17433]
